Organism: Schrenkiella parvula
Source: MapMan bin assignment (PLAZA 5.0)

Genes assigned to this bin (3):
- Sp2g30670
- Sp5g10780
- Sp5g10440

MapMan bin: Multi-process regulation > phosphatidylinositol and inositol phosphate system > degradation > SAC phosphoinositide phosphatase activities > SAC-group-II  phosphoinositide 3-/4-phosphatase
Identifier: 27.5.2.7.2
Parent bin: Multi-process regulation > phosphatidylinositol and inositol phosphate system > degradation > SAC phosphoinositide phosphatase activities
